Organism: Simiduia agarivorans SA1 = DSM 21679. Proteins placed by automatic annotation (unreviewed entries).

Sub-pathway: isocitrate from oxaloacetate
Step 1 of 2: citrate synthase (unknown stereospecificity) (EC 2.3.3.16); citrate (Si)-synthase (EC 2.3.3.1). Genes: M5M_00215 (K4KGG5)
  oxaloacetate + acetyl-CoA + H2O = citrate + CoA + H(+) [RHEA:16845]
Step 2 of 2: aconitate hydratase (EC 4.2.1.3); 2-methylisocitrate dehydratase (EC 4.2.1.99). Genes: M5M_00445 (K4KEH8)
  citrate = D-threo-isocitrate [RHEA:10336]
  (2S,3R)-3-hydroxybutane-1,2,3-tricarboxylate = 2-methyl-cis-aconitate + H2O [RHEA:17941]

Sub-pathway: succinate from succinyl-CoA (ligase route)
Step 1 of 1: succinate--CoA ligase (ADP-forming) (EC 6.2.1.5); succinate--CoA ligase (GDP-forming) (EC 6.2.1.4). Genes: sucD (M5M_00170, K4KED4), sucC (M5M_00175, K4KTI5)
  succinate + ATP + CoA = succinyl-CoA + ADP + phosphate [RHEA:17661]
  GTP + succinate + CoA = succinyl-CoA + GDP + phosphate [RHEA:22120]

Sub-pathway: fumarate from succinate (eukaryal route)
Step 1 of 1: succinate dehydrogenase (EC 1.3.5.1). Genes: sdhA (M5M_00200, K4KTI8)
  a quinone + succinate = fumarate + a quinol [RHEA:40523]

Not placed at a step:
Other members. Genes: M5M_00205 (K4KH62)

Pathway: tricarboxylic acid cycle (carbohydrate metabolism) in Simiduia agarivorans SA1 = DSM 21679.
